Siroheme biosynthesis in Antarctobacter aquimaris

Class: Porphyrin-containing compound metabolism. Proteins placed by automatic annotation (unreviewed entries).

Sub-pathway: sirohydrochlorin from precorrin-2
Step 1 of 1: precorrin-2 dehydrogenase (EC 1.3.1.76). Genes: cysG (MAA8898_00844, A0A238K0S9)
  precorrin-2 + NAD(+) = sirohydrochlorin + NADH + 2 H(+) [RHEA:15613]

Not placed at a step:
Other members. Genes: cobA (MAA8898_01094, A0A238K1Y2)
